Ergothioneine biosynthesis in Micromonospora rifamycinica

Class: Amino-acid biosynthesis. Proteins placed by automatic annotation (unreviewed entries).

Member: glutamate--cysteine ligase (EC 6.3.2.2). Genes: egtA (GA0070623_0978, A0A120F894)
  L-cysteine + L-glutamate + ATP = gamma-L-glutamyl-L-cysteine + ADP + phosphate + H(+) [RHEA:13285]
Member: L-histidine N(alpha)-methyltransferase (EC 2.1.1.44). Genes: egtD (GA0070623_0975, A0A120F8E8)
  L-histidine + 3 S-adenosyl-L-methionine = hercynine + 3 S-adenosyl-L-homocysteine + 3 H(+) [RHEA:38471]
Member: gamma-glutamyl hercynylcysteine S-oxide synthase (EC 1.14.99.50). Genes: egtB (GA0070623_0977, A0A120F897)
  gamma-L-glutamyl-L-cysteine + hercynine + O2 = gamma-L-glutamyl-hercynylcysteine S-oxide + H2O [RHEA:42672]
Member: gamma-glutamyl hercynylcysteine S-oxide hydrolase (EC 3.5.1.118). Genes: egtC (GA0070623_0976, A0A109IJ15)
  gamma-L-glutamyl-hercynylcysteine S-oxide + H2O = S-(hercyn-2-yl)-L-cysteine S-oxide + L-glutamate [RHEA:42684]
